Purine salvage in Hathewaya histolytica NCTC503

Genome GCF_901482605.1 (Clostridia); 4 of 5 orthologous groups present.

- DeoD, Purine-nucleoside phosphorylase (COG0813; EC 2.4.2.1): FGL08_RS02655 (WP_138209331.1, 233 aa)
- Apt, Adenine/guanine phosphoribosyltransferases (COG0503; EC 2.4.2.7): FGL08_RS09395 (WP_138210540.1, 172 aa), FGL08_RS10035 (WP_138210661.1, 190 aa), FGL08_RS12150 (WP_138211029.1, 271 aa)
- HptA, Hypoxanthine-guanine phosphoribosyltransferase (COG0634; EC 2.4.2.8): FGL08_RS09500 (WP_138210560.1, 175 aa), FGL08_RS12000 (WP_138211008.1, 179 aa)
- Hpt1, Hypoxanthine phosphoribosyltransferase (COG2236; EC  2.4.2.8;EC 2.4.2.22): FGL08_RS05085 (WP_171011981.1, 195 aa)
Not found in this genome: XapA (COG0005)
